MapMan bin: Photosynthesis > calvin cycle > fructose-1,6-bisphosphatase
Species: Solanum lycopersicum
Database: MapMan bin assignment (MapMan store resource 539)
Identifier: 1.2.6
Parent bin: Photosynthesis > calvin cycle

Genes assigned to this bin (2):
- LOC101260852 (fructose-1,6-bisphosphatase 1, chloroplastic)
- LOC101264273 (fructose-1,6-bisphosphatase, chloroplastic)
